Gluconeogenesis in Campylobacter novaezeelandiae

Class: Carbohydrate biosynthesis. Proteins placed by automatic annotation (unreviewed entries).

Member: glucose-6-phosphate isomerase (EC 5.3.1.9). Genes: pgi (DU473_03915, A0A4Q9JUS0)
  alpha-D-glucose 6-phosphate = beta-D-fructose 6-phosphate [RHEA:11816]
Member: triose-phosphate isomerase (EC 5.3.1.1). Genes: DU473_06140 (A0A4Q9JTD6)
  D-glyceraldehyde 3-phosphate = dihydroxyacetone phosphate [RHEA:18585]
Member: phosphoenolpyruvate carboxykinase (ATP) (EC 4.1.1.49). Genes: pckA (DU473_03755, A0A4Q9JU78)
  oxaloacetate + ATP = phosphoenolpyruvate + ADP + CO2 [RHEA:18617]
